Organism: Plasmodium falciparum

Inferred computationally, by protein orthology, from the curated human pathway; names of forms and residue numbers follow that pathway's proteins.

Steps in order, forming a cycle whose starting point here is arbitrary:

Step 1: OGDH dimer decarboxylates 2-OG
Reaction: H+ + Lipo-K110-DLST (PF3D7_1320800) + 2OG → SuccinyllipoH2-K110-DLST (PF3D7_1320800) + CO2
Compartment: mitochondrial matrix
Catalysed by: OGDH complex, oxoglutarate dehydrogenase (succinyl-transferring) activity (active unit: OGDH dimer) (EC 1.2.4.2)
Positive regulators: NADH | ATP
Inhibitors (-): Ca2+ | ADP
Where:
  Lipo-K110-DLST (PF3D7_1320800): with N6-lipoyl-L-lysine at 110
  2OG = 2-oxoglutarate(2-)
  SuccinyllipoH2-K110-DLST (PF3D7_1320800): with N6-lipoyl-L-lysine at 110
  OGDH complex = complex of 8 OGDH dimer, 12 lipo-DLST trimer, 6 DLD dimer:2xFAD, 6 Ghost homologue of MRPS36
  OGDH dimer = complex of 2 alpha-ketoglutarate dehydrogenase E1 holoenzyme
  alpha-ketoglutarate dehydrogenase E1 holoenzyme = complex of Ca2+, OGDH (PF3D7_0820700), Mg2+, TDP
  TDP = thiamine(1+) diphosphate(3-)
  lipo-DLST trimer = complex of 3 Lipo-K110-DLST (PF3D7_1320800)
  DLD dimer:2xFAD = complex of 2 DLD (PF3D7_0815900), 2 FAD
PMID: 28435050, 24495017, 35272141, 25210035
Follows, from another pathway: IDH2 dimer decarboxylates isocitrate; NNT dimer transfers proton from NADPH to NAD+; MDH2 dimer dehydrogenates MAL
Leads to: step 2
Leads on, in another pathway, to: SUCLG1/A2 cleaves succinyl-CoA; AQP1 tetramer transports CO2 from extracellular region to cytosol

Step 2: DLST transfers succinyl to CoA
Reaction: SuccinyllipoH2-K110-DLST (PF3D7_1320800) + CoA → SUCC-CoA + LipoH2-K110-DLST (PF3D7_1320800)
Compartment: mitochondrial matrix
Catalysed by: OGDH complex, dihydrolipoyllysine-residue succinyltransferase activity (active unit: lipo-DLST trimer) (EC 2.3.1.61)
Where:
  CoA = coenzyme A(4-)
  SUCC-CoA = succinyl-CoA(5-)
  LipoH2-K110-DLST (PF3D7_1320800): with N6-lipoyl-L-lysine at 110
PMID: 33684457, 30929736, 8076640
Follows, from another pathway: CS acetylates OA to citrate
Leads to: step 3

Step 3: DLD dimer dehydrogenates dihydrolipoyl
Reaction: LipoH2-K110-DLST (PF3D7_1320800) + NAD → H+ + NADH + Lipo-K110-DLST (PF3D7_1320800)
Compartment: mitochondrial matrix
Catalysed by: OGDH complex, dihydrolipoyl dehydrogenase (NADH) activity (active unit: DLD dimer:2xFAD) (EC 1.8.1.4)
PMID: 28579060, 37701333, 26456061, 15946682
Leads to: step 1

Members (3): PF3D7_0815900, PF3D7_0820700, PF3D7_1320800

Pathway: Succinyl-CoA Biosynthesis
Reactome R-PFA-9853506; GO: succinyl-CoA biosynthetic process (GO:1901290)

Parent pathway: Citric acid cycle (TCA cycle)

PMID: 9727038, 33684457, 37217784, 36854377, 11752427, 2188967